Organism: Marinomonas alcarazii. Proteins placed by automatic annotation (unreviewed entries).

Member: tRNA (guanine(46)-N(7))-methyltransferase (EC 2.1.1.33). Genes: trmB (DFP75_10781, A0A318UTT2)
  guanosine(46) in tRNA + S-adenosyl-L-methionine = N(7)-methylguanosine(46) in tRNA + S-adenosyl-L-homocysteine [RHEA:42708]

Pathway: N(7)-methylguanine-tRNA biosynthesis (trna modification) in Marinomonas alcarazii.
